Ribosome 30S subunit in Thermus thermophilus HB8

Genome GCF_000091545.1 (Deinococcota); 20 of 21 orthologous groups present.

- RpsA, Ribosomal protein S1 (COG0539): TTH_RS00850 (WP_011227748.1, 536 aa)
- RpsB, Ribosomal protein S2 (COG0052): TTH_RS04445 (WP_011172954.1, 256 aa)
- RpsC, Ribosomal protein S3 (COG0092): TTH_RS08530 (WP_008633418.1, 239 aa)
- RpsD, Ribosomal protein S4 or related protein (COG0522): TTH_RS08425 (WP_011173699.1, 209 aa)
- RpsE, Ribosomal protein S5 (COG0098): TTH_RS08475 (WP_008633389.1, 162 aa)
- RpsF, Ribosomal protein S6 (COG0360): TTH_RS01280 (WP_011174099.1, 101 aa)
- RpsG, Ribosomal protein S7 (COG0049): TTH_RS08580 (WP_008633429.1, 156 aa)
- RpsH, Ribosomal protein S8 (COG0096): TTH_RS08490 (WP_011173705.1, 138 aa)
- RpsI, Ribosomal protein S9 (COG0103): TTH_RS07410 (WP_011228699.1, 128 aa)
- RpsJ, Ribosomal protein S10 (COG0051): TTH_RS08565 (WP_008633424.1, 105 aa)
- RpsK, Ribosomal protein S11 (COG0100): TTH_RS08430 (WP_008633365.1, 129 aa)
- RpsL, Ribosomal protein S12 (COG0048): TTH_RS08585 (WP_024118744.1, 132 aa)
- RpsM, Ribosomal protein S13 (COG0099): TTH_RS08435 (WP_008633368.1, 126 aa)
- RpsN, Ribosomal protein S14 (COG0199): TTH_RS08495 (WP_008633399.1, 61 aa)
- RpsO, Ribosomal protein S15P/S13E (COG0184): TTH_RS05780 (WP_008632621.1, 89 aa)
- RpsP, Ribosomal protein S16 (COG0228): TTH_RS05270 (WP_011173115.1, 88 aa)
- RpsQ, Ribosomal protein S17 (COG0186): TTH_RS08515 (WP_011228845.1, 105 aa)
- RpsR, Ribosomal protein S18 (COG0238): TTH_RS01270 (WP_008630522.1, 88 aa)
- RpsS, Ribosomal protein S19 (COG0185): TTH_RS08540 (WP_011173711.1, 93 aa)
- RpsT, Ribosomal protein S20 (COG0268): TTH_RS07075 (WP_011228650.1, 106 aa)
Not found in this genome: RpsU (COG0828)
